A KEGG organism pathway
Organism: Lactiplantibacillus plantarum JDM1 (Prokaryotes > Bacteria > Bacilli > Lactiplantibacillus)
Derived from the reference map by orthology, which does not show that the pathway is active here.

## Reactions
  1-Acyl-sn-glycerol 3-phosphate => Phosphatidate. Phosphatidate + CoA <=> 1-Acyl-sn-glycerol 3-phosphate + Acyl-CoA (R02241, EC 2.3.1.51). Catalysed by 1-acyl-sn-glycerol-3-phosphate acyltransferase: plsC (JDM1_1722).
  Glycerol => sn-Glycerol 3-phosphate. ATP + Glycerol <=> ADP + sn-Glycerol 3-phosphate (R00847, EC 2.7.1.30). Catalysed by glycerol kinase: glpK (JDM1_0332), glpK (JDM1_0694).
  Acyl phosphate + sn-Glycerol 3-phosphate => 1-Acyl-sn-glycerol 3-phosphate. Acyl phosphate + sn-Glycerol 3-phosphate <=> 1-Acyl-sn-glycerol 3-phosphate + Orthophosphate (R12241, EC 2.3.1.275). Catalysed by acyl phosphate:glycerol-3-phosphate acyltransferase: JDM1_1549.
  1,2-Diacyl-sn-glycerol => Phosphatidate. ATP + 1,2-Diacyl-sn-glycerol <=> ADP + Phosphatidate (R02240, EC 2.7.1.107). Catalysed by diacylglycerol kinase (ATP): JDM1_0945.
  1,2-Diacyl-sn-glycerol => 3-D-Glucosyl-1,2-diacylglycerol. UDP-glucose + 1,2-Diacyl-sn-glycerol <=> UDP + 3-D-Glucosyl-1,2-diacylglycerol (R02689, EC 2.4.1.336). Catalysed by 1,2-diacylglycerol 3-beta-glucosyltransferase: JDM1_1537.
  Diglucosyldiacylglycerol => Glycerophosphoglycoglycerolipid. Phosphatidylglycerol + Diglucosyldiacylglycerol <=> 1,2-Diacyl-sn-glycerol + Glycerophosphoglycoglycerolipid (R05081, EC 2.7.8.20). Catalysed by lipoteichoic acid synthase: JDM1_1084, JDM1_2074.
  Digalactosyl-diacylglycerol => 1,2-Diacyl-3-beta-D-galactosyl-sn-glycerol. Digalactosyl-diacylglycerol + H2O <=> 1,2-Diacyl-3-beta-D-galactosyl-sn-glycerol + D-Galactose (R04470, EC 3.2.1.22). Catalysed by alpha-galactosidase: melA (JDM1_0174), melA (JDM1_2777).
  1,2-Diacyl-sn-glycerol => 1,2-Diacyl-3-alpha-D-glucosyl-sn-glycerol. UDP-glucose + 1,2-Diacyl-sn-glycerol <=> UDP + 1,2-Diacyl-3-alpha-D-glucosyl-sn-glycerol (R10850, EC 2.4.1.337). Catalysed by 1,2-diacylglycerol 3-alpha-glucosyltransferase: JDM1_1078.
  alpha-Kojibiosyldiacylglycerol => Glycerophosphoglycoglycerolipid. Phosphatidylglycerol + alpha-Kojibiosyldiacylglycerol <=> 1,2-Diacyl-sn-glycerol + Glycerophosphoglycoglycerolipid (R10849, EC 2.7.8.20). Catalysed by lipoteichoic acid synthase: JDM1_1084, JDM1_2074.
  Glycerone => Glycerone phosphate. Phosphoenolpyruvate + Glycerone <=> Pyruvate + Glycerone phosphate (R01012, EC 2.7.1.121). Catalysed by phosphoenolpyruvate---glycerone phosphotransferase subunit DhaK: dak1B (JDM1_0157); phosphoenolpyruvate---glycerone phosphotransferase subunit DhaL: dak2 (JDM1_0158); phosphoenolpyruvate---glycerone phosphotransferase subunit DhaM: JDM1_0159.
  D-Glycerate => 2-Phospho-D-glycerate. D-Glycerate + ATP <=> 2-Phospho-D-glycerate + ADP (R08572, EC 2.7.1.165). Catalysed by glycerate 2-kinase: glyK (JDM1_2619).
  3-Hydroxypropanal => Propane-1,3-diol. Propane-1,3-diol + NAD+ <=> 3-Hydroxypropanal + NADH + H+ (R03119, EC 1.1.1.202). Catalysed by 1,3-propanediol dehydrogenase: dhaT (JDM1_2434).
  Acyl-[acyl-carrier protein] => Acyl phosphate. Acyl-[acyl-carrier protein] + Orthophosphate <=> Acyl phosphate + Acyl-carrier protein (R12240, EC 2.3.1.274). Catalysed by phosphate acyltransferase: plsX (JDM1_1368).

Name of this pathway: Glycerolipid metabolism - Lactiplantibacillus plantarum JDM1
KEGG pathway lpj00561
Class: Metabolism > Lipid metabolism
